EMBL GEMs Halomonas lutea DSM 23508: Cysteine Metabolism
Organism: Halomonas lutea DSM 23508
12 reactions and 20 genes.
The model file names no subsystems; reactions are grouped by the subsystem or pathway that their identifiers have in BiGG, VMH, KEGG or MetaCyc, so a group may be only a fragment of its pathway.

reaction | equation | compartment | EC | gene rule | PMID
AMPTASECG: Alanyl aminopeptidase (cys-gly) | Cys-Gly + H2O → L-Cysteine + Glycine | cytosol | 3.4.13.18 | WP_019017141.1 or WP_019017306.1 or WP_019019992.1 or WP_019020032.1 | -
CYSDSF: Cysteine desulfurase | L-Cysteine → L-Alanine + Sulfur | cytosol | - | WP_019020032.1 | -
SADT2: Sulfate adenyltransferase | ATP + GTP + H2O + Sulfate → Adenosine 5'-phosphosulfate + GDP + Phosphate + Diphosphate | cytosol | 2.7.7.4 | WP_019020544.1 or (WP_019017217.1 and WP_019017218.1) | -
ADSK: Adenylyl-sulfate kinase | Adenosine 5'-phosphosulfate + ATP → ADP + H+ + 3'-Phosphoadenylyl sulfate | cytosol | 2.7.1.25 | WP_019016779.1 | -
PAPSR: Phosphoadenylyl-sulfate reductase (thioredoxin) | 3'-Phosphoadenylyl sulfate + Reduced thioredoxin → 2 H+ + Adenosine 3',5'-bisphosphate + Sulfite + Oxidized thioredoxin | cytosol | 1.8.4.8 | WP_019019364.1 or WP_019020448.1 or WP_019020450.1 or (WP_019019525.1 and WP_019020448.1) or (WP_019020448.1 and WP_019020450.1) | -
BPNT: 3',5'-bisphosphate nucleotidase | H2O + Adenosine 3',5'-bisphosphate → AMP + Phosphate | cytosol | 3.1.3.7 | WP_019016788.1 | -
SULR: Sulfite reductase  NADPH2 | 5 H+ + 3 NADPH + Sulfite → 3 H2O + Hydrogen sulfide + 3 NADP+ | cytosol | 1.8.1.2 | WP_026300335.1 | -
CYSS: Cysteine synthase | O-Acetyl-L-serine + Hydrogen sulfide → Acetate + L-Cysteine + H+ | cytosol | 2.5.1.65 | WP_019018697.1 or WP_019019042.1 | -
PAPSR2: Phosphoadenylyl-sulfate reductase (glutaredoxin) | Glutaredoxin (reduced) + 3'-Phosphoadenylyl sulfate → Glutaredoxin (oxidized) + 2 H+ + Adenosine 3',5'-bisphosphate + Sulfite | cytosol | 1.8.4.8 | WP_019017588.1 or WP_019018261.1 or WP_019020448.1 or (WP_019017588.1 and WP_019020448.1) or (WP_019018261.1 and WP_019020448.1) | -
SERAT: Serine O-acetyltransferase | Acetyl-CoA + L-Serine ⇌ O-Acetyl-L-serine + CoA | cytosol | 2.3.1.30 | WP_019020034.1 | -
SLCYSS: O-acetyl-L-serine sulfhydrylase | O-Acetyl-L-serine + Thiosulfate → Acetate + S-Sulfo-L-cysteine | cytosol | 2.5.1.47 | WP_019018420.1 or WP_019018697.1 | -
SCYSSL: S-sulfo-L-cysteine sulfite lyase | 2 Reduced glutathione + S-Sulfo-L-cysteine → L-Cysteine + Oxidized glutathione + H+ + Sulfite | cytosol | - | - | -

Genes: WP_019016779.1, WP_019017141.1, WP_019017306.1, WP_019019992.1, WP_019020032.1, WP_019016788.1, WP_019018697.1, WP_019019042.1, WP_019019364.1, WP_019020448.1, WP_019020450.1, WP_019019525.1, WP_019017588.1, WP_019018261.1, WP_019020544.1, WP_019017217.1, WP_019017218.1, WP_019020034.1, WP_019018420.1, WP_026300335.1